Aeromonas_bestiarum_S14_bc14_testmultiplegenomes (TheMEMOLab/SalmonMicrobialGenomeAtlas_SMGA): Fatty acid oxidation
Organism: Aeromonas bestiarum
14 reactions and 10 genes.

reaction | equation | compartment | EC | gene rule | PMID
acetyl-CoA C-acyltransferase (butanoyl-CoA) (r) | Acetyl-CoA + Butanoyl-CoA ⇌ 3-Oxohexanoyl-CoA + CoA | cytosol | 2.3.1.16, 2.3.1.9 | (Aeromonas_bestiarum_S14_bc14__testmultiplegenomes.RAST.CDS.468 or Aeromonas_bestiarum_S14_bc14__testmultiplegenomes.RAST.CDS.2737 or Aeromonas_bestiarum_S14_bc14__testmultiplegenomes.RAST.CDS.2725) or Aeromonas_bestiarum_S14_bc14__testmultiplegenomes.RAST.CDS.2725 | -
acetyl-CoA C-acyltransferase (hexanoyl-CoA) (r) | Acetyl-CoA + Hexanoyl-CoA (n-C6:0CoA) ⇌ 3-Oxooctanoyl-CoA + CoA | cytosol | 2.3.1.9 | Aeromonas_bestiarum_S14_bc14__testmultiplegenomes.RAST.CDS.468 or Aeromonas_bestiarum_S14_bc14__testmultiplegenomes.RAST.CDS.2737 or Aeromonas_bestiarum_S14_bc14__testmultiplegenomes.RAST.CDS.2725 | -
acetyl-CoA C-acyltransferase (octanoyl-CoA) (r) | Acetyl-CoA + Octanoyl-CoA (n-C8:0CoA) ⇌ 3-Oxodecanoyl-CoA + CoA | cytosol | 2.3.1.16, 2.3.1.9 | (Aeromonas_bestiarum_S14_bc14__testmultiplegenomes.RAST.CDS.468 or Aeromonas_bestiarum_S14_bc14__testmultiplegenomes.RAST.CDS.2737 or Aeromonas_bestiarum_S14_bc14__testmultiplegenomes.RAST.CDS.2725) or (Aeromonas_bestiarum_S14_bc14__testmultiplegenomes.RAST.CDS.468 or Aeromonas_bestiarum_S14_bc14__testmultiplegenomes.RAST.CDS.2737 or Aeromonas_bestiarum_S14_bc14__testmultiplegenomes.RAST.CDS.2725) | -
acetyl-CoA C-acyltransferase (decanoyl-CoA) (r) | Acetyl-CoA + Decanoyl-CoA (n-C10:0CoA) ⇌ 3-Oxododecanoyl-CoA + CoA | cytosol | 2.3.1.9 | (Aeromonas_bestiarum_S14_bc14__testmultiplegenomes.RAST.CDS.468 or Aeromonas_bestiarum_S14_bc14__testmultiplegenomes.RAST.CDS.2725 or Aeromonas_bestiarum_S14_bc14__testmultiplegenomes.RAST.CDS.2737) or (Aeromonas_bestiarum_S14_bc14__testmultiplegenomes.RAST.CDS.468 or Aeromonas_bestiarum_S14_bc14__testmultiplegenomes.RAST.CDS.2737 or Aeromonas_bestiarum_S14_bc14__testmultiplegenomes.RAST.CDS.2725) | -
acetyl-CoA C-acyltransferase (dodecanoyl-CoA) (r) | Acetyl-CoA + Dodecanoyl-CoA (n-C12:0CoA) ⇌ 3-Oxotetradecanoyl-CoA + CoA | cytosol | 2.3.1.16, 2.3.1.9 | (Aeromonas_bestiarum_S14_bc14__testmultiplegenomes.RAST.CDS.2725 or Aeromonas_bestiarum_S14_bc14__testmultiplegenomes.RAST.CDS.2737 or Aeromonas_bestiarum_S14_bc14__testmultiplegenomes.RAST.CDS.468) or (Aeromonas_bestiarum_S14_bc14__testmultiplegenomes.RAST.CDS.2725 or Aeromonas_bestiarum_S14_bc14__testmultiplegenomes.RAST.CDS.2737 or Aeromonas_bestiarum_S14_bc14__testmultiplegenomes.RAST.CDS.468) | -
acetyl-CoA C-acyltransferase (tetradecanoyl-CoA) (r) | Acetyl-CoA + Tetradecanoyl-CoA (n-C14:0CoA) ⇌ 3-oxopalmitoyl-CoA(4-) + CoA | cytosol | 2.3.1.155, 2.3.1.16, 2.3.1.9 | Aeromonas_bestiarum_S14_bc14__testmultiplegenomes.RAST.CDS.468 or Aeromonas_bestiarum_S14_bc14__testmultiplegenomes.RAST.CDS.2725 or Aeromonas_bestiarum_S14_bc14__testmultiplegenomes.RAST.CDS.2737 | -
Acetyl Coenzyme A Carboxylase | Acetyl-CoA + ATP + Bicarbonate → ADP + H+ + Malonyl-CoA + phosphate | cytosol | 6.4.1.2 | Aeromonas_bestiarum_S14_bc14__testmultiplegenomes.RAST.CDS.1775 or Aeromonas_bestiarum_S14_bc14__testmultiplegenomes.RAST.CDS.3338 | -
Malonyl Coenzyme A-Acp Transacylase | acyl carrier protein + Malonyl-CoA ⇌ CoA + Malonyl-[acyl-carrier protein] | cytosol | 2.3.1.-, 2.3.1.0, 2.3.1.39 | (Aeromonas_bestiarum_S14_bc14__testmultiplegenomes.RAST.CDS.4126 or Aeromonas_bestiarum_S14_bc14__testmultiplegenomes.RAST.CDS.4125 or Aeromonas_bestiarum_S14_bc14__testmultiplegenomes.RAST.CDS.2841) or Aeromonas_bestiarum_S14_bc14__testmultiplegenomes.RAST.CDS.2839 | -
Acetyl Coenzyme A Acp Transacylase | acyl carrier protein + Acetyl-CoA ⇌ Acetyl-ACP + CoA | cytosol | 2.3.1.-, 2.3.1.179, 2.3.1.180 | Aeromonas_bestiarum_S14_bc14__testmultiplegenomes.RAST.CDS.2841 or Aeromonas_bestiarum_S14_bc14__testmultiplegenomes.RAST.CDS.4125 or Aeromonas_bestiarum_S14_bc14__testmultiplegenomes.RAST.CDS.4126 | -
fatty-acid-CoA thioesterase (dodecanoate) | Dodecanoyl-CoA (n-C12:0CoA) + H2O → CoA + laurate + H+ | cytosol | 3.1.2.2 | Aeromonas_bestiarum_S14_bc14__testmultiplegenomes.RAST.CDS.3642 | -
fatty-acid-CoA thioesterase (tetradecenoate) | H2O + Tetradecenoyl-CoA (n-C14:1CoA) → CoA + H+ + tetradecenoate (n-C14:1) | cytosol | - | Aeromonas_bestiarum_S14_bc14__testmultiplegenomes.RAST.CDS.3642 | -
fatty-acid-CoA thioesterase (hexadecanoate) | H2O + Palmitoyl-CoA (n-C16:0CoA) → CoA + H+ + Hexadecanoate (n-C16:0) | cytosol | 3.1.2.2, 3.1.2.22 | Aeromonas_bestiarum_S14_bc14__testmultiplegenomes.RAST.CDS.3642 | -
fatty-acid-CoA thioesterase (octadecanoate) | H2O + Stearoyl-CoA (n-C18:0CoA) → CoA + H+ + octadecanoate (n-C18:0) | cytosol | 3.1.2.2 | Aeromonas_bestiarum_S14_bc14__testmultiplegenomes.RAST.CDS.3642 | -
fatty-acid-CoA thioesterase (tetradecanoate) | H2O + Tetradecanoyl-CoA (n-C14:0CoA) → CoA + H+ + tetradecanoate (n-C14:0) | cytosol | - | Aeromonas_bestiarum_S14_bc14__testmultiplegenomes.RAST.CDS.3642 | -